Chloroalkane and chloroalkene degradation - Paracoccus seriniphilus
KEGG pathway psew00625
Organism: Paracoccus seriniphilus (Prokaryotes > Bacteria > Alphaproteobacteria > Paracoccus)
Projected from a reference pathway through KEGG orthologs, so not all of it need apply to this organism.
Class: Metabolism > Xenobiotics biodegradation and metabolism

## Reactions
  1,2-Dichloroethane => 2-Chloroethanol. 1,2-Dichloroethane + H2O <=> 2-Chloroethanol + Hydrochloric acid (R05284, EC 3.8.1.5). Catalysed by haloalkane dehalogenase: JHW44_00580.
  2-Chloroethanol => Chloroacetaldehyde. 2-Chloroethanol + 2 Ferricytochrome c <=> Chloroacetaldehyde + 2 Ferrocytochrome c + 2 H+ (R05285, EC 1.1.2.8). Catalysed by alcohol dehydrogenase (cytochrome c): JHW44_14840.
  Chloroacetaldehyde => Chloroacetic acid. Chloroacetaldehyde + NAD+ + H2O <=> Chloroacetic acid + NADH + H+ (R05286, EC 1.2.1.3). Catalysed by aldehyde dehydrogenase (NAD+): JHW44_01785, JHW44_07265, JHW44_13190, JHW44_14215, JHW44_14625, JHW44_15380, JHW44_18165, JHW44_19405.
  Chloroacetic acid => Glycolate. Chloroacetic acid + H2O <=> Glycolate + Hydrochloric acid (R05287, EC 3.8.1.2). Catalysed by 2-haloacid dehalogenase: JHW44_05230, JHW44_19380.
  trans-1,3-Dichloropropene => trans-3-Chloro-2-propene-1-ol. trans-1,3-Dichloropropene + H2O <=> trans-3-Chloro-2-propene-1-ol + Hydrochloric acid (R05367, EC 3.8.1.5). Catalysed by haloalkane dehalogenase: JHW44_00580.
  trans-3-Chloro-2-propene-1-ol => trans-3-Chloroallyl aldehyde. trans-3-Chloro-2-propene-1-ol + NAD+ <=> trans-3-Chloroallyl aldehyde + NADH + H+ (R05233, EC 1.1.1.1). Catalysed by S-(hydroxymethyl)glutathione dehydrogenase / alcohol dehydrogenase: JHW44_01015, JHW44_15515, JHW44_16430; alcohol dehydrogenase, propanol-preferring: JHW44_13960.
  trans-3-Chloroallyl aldehyde => trans-3-Chloroacrylic acid. trans-3-Chloroallyl aldehyde + H2O <=> trans-3-Chloroacrylic acid + 2 H+ (R05237, EC 1.2.1.3). Catalysed by aldehyde dehydrogenase (NAD+): JHW44_01785, JHW44_07265, JHW44_13190, JHW44_14215, JHW44_14625, JHW44_15380, JHW44_18165, JHW44_19405.
  cis-1,3-Dichloropropene => cis-3-Chloro-2-propene-1-ol. cis-1,3-Dichloropropene + H2O <=> cis-3-Chloro-2-propene-1-ol + Hydrochloric acid (R05368, EC 3.8.1.5). Catalysed by haloalkane dehalogenase: JHW44_00580.
  cis-3-Chloro-2-propene-1-ol => cis-3-Chloroallyl aldehyde. cis-3-Chloro-2-propene-1-ol + NAD+ <=> cis-3-Chloroallyl aldehyde + NADH + H+ (R05234, EC 1.1.1.1). Catalysed by S-(hydroxymethyl)glutathione dehydrogenase / alcohol dehydrogenase: JHW44_01015, JHW44_15515, JHW44_16430; alcohol dehydrogenase, propanol-preferring: JHW44_13960.
  cis-3-Chloroallyl aldehyde => cis-3-Chloroacrylic acid. cis-3-Chloroallyl aldehyde + H2O <=> cis-3-Chloroacrylic acid + 2 H+ (R05238, EC 1.2.1.3). Catalysed by aldehyde dehydrogenase (NAD+): JHW44_01785, JHW44_07265, JHW44_13190, JHW44_14215, JHW44_14625, JHW44_15380, JHW44_18165, JHW44_19405.

## Compounds on the reference map, across all species
CO2; Acetyl-CoA; Glyoxylate; Formate; Formaldehyde; Acetaldehyde; Glycolate; Oxalate; 3-Oxopropanoate; CO; Ethylene glycol; Acetylene; Dichloromethane; Ethylene; Ethylene oxide; trans-1,3-Dichloropropene; cis-1,3-Dichloropropene; trans-3-Chloro-2-propene-1-ol; cis-3-Chloro-2-propene-1-ol; trans-3-Chloroallyl aldehyde; trans-3-Chloroacrylic acid; cis-3-Chloroacrylic acid; 1,2-Dichloroethane; 2-Chloroethanol; Chloroacetaldehyde; Chloroacetic acid; Tetrachloroethene; Trichloroethene; trans-1,2-Dichloroethene; cis-1,2-Dichloroethene; Vinyl chloride; Trichloroethanol; TCE epoxide; Dichloroacetate; Trichloroacetate; Chloral; cis-3-Chloroallyl aldehyde; 1,1,1-Trichloroethane; 1,1-Dichloroethane; Chloroethane; Chloroethylene oxide; 2-Hydroxyethyl-CoM; 2-Chloro-2-hydroxyethyl-CoM

## Related pathways
  Pyruvate metabolism; Glyoxylate and dicarboxylate metabolism; Methane metabolism
